# Protein biosynthesis > organelle machinery > mitochondrial ribosome > large ribosomal subunit proteome > component mtRPL33

Organism: Gossypium hirsutum
Source: MapMan bin assignment (PLAZA 5.0)

Genes assigned to this bin (4):
- Gohir.A09G232900
- Gohir.A10G103500
- Gohir.D09G234000
- Gohir.D10G164900

Identifier: 17.7.1.1.28
Parent bin: Protein biosynthesis > organelle machinery > mitochondrial ribosome > large ribosomal subunit proteome
